EMBL GEMs Saccharibacillus sacchari DSM 19268: Galactose metabolism
Organism: Saccharibacillus sacchari DSM 19268
6 reactions and 4 genes.
The model file names no subsystems; reactions are grouped by the subsystem or pathway that their identifiers have in BiGG, VMH, KEGG or MetaCyc, so a group may be only a fragment of its pathway.

1. 6-phospho-beta-galactosidase (6PGALSZ)
   H2O + Lactose-6-phosphate => D-Glucose + D-Galactose 6-phosphate  (cytosol)
   Genes: WP_037291438.1

2. Galactose-6-phosphate isomerase (GAL6PI)
   D-Galactose 6-phosphate <=> D-Tagatose 6-phosphate  (cytosol)

3. Galactose 1 phosphate uridylyltransferase (GALT), EC 2.7.7.64
   Alpha-D-Galactose 1-phosphate + H+ + UTP <=> Diphosphate + UDPgalactose  (cytosol)
   Genes: WP_051507313.1

4. Raffinose galactohydrolase (RAFGH), EC 3.2.1.22
   H2O + Raffinose => D-Galactose + Sucrose  (cytosol)
   Genes: WP_037290898.1

5. Beta-glucuronidase (tryptophanyl) (GLCAASE3)
   H2O + Tryptophanyl-beta-D-glucuronide => D-Glucuronate + H+ + L-Tryptophan  (cytosol)
   Genes: WP_037288321.1

6. Glucuronosyltransferase (tryptophanyl) (GLCURT)
   L-Tryptophan + UDP-D-glucuronate <=> UDP + Tryptophanyl-beta-D-glucuronide  (cytosol)

Genes: WP_037291438.1, WP_051507313.1, WP_037288321.1, WP_037290898.1